Pathway: Carbapenem biosynthesis - Pseudomonas vesperimontis
KEGG pathway pvq00332
Organism: Pseudomonas vesperimontis (Prokaryotes > Bacteria > other Gammaproteobacteria > Pseudomonas)
Genes are placed on KEGG's reference pathway by orthology. The organism may not use every step.
Only part of this genome's gene assignments is listed here.
Class: Metabolism > Biosynthesis of other secondary metabolites

[Reactions]
- L-Glutamate => L-Glutamyl 5-phosphate. ATP + L-Glutamate <=> ADP + L-Glutamyl 5-phosphate (R00239, EC 2.7.2.11). Catalysed by glutamate 5-kinase: proB (WOB24_15190).
